Organism: Magnolia biondii
Source: MapMan bin assignment (PLAZA 5.0)

Genes assigned to this bin (2):
- MBI16_g23863_MAGBIO
- MBI16_g14603_MAGBIO

MapMan bin: Chromatin organisation > post-translational histone modification > histone lysine methylation > JmjC group histone demethylase activities > histone demethylase (PKDM11)
Identifier: 12.3.3.8.7
Parent bin: Chromatin organisation > post-translational histone modification > histone lysine methylation > JmjC group histone demethylase activities
